Organism: Lolium perenne
Source: MapMan bin assignment (PLAZA 5.0)

Plastidial SUF system (12):
V3.Lp_chr2_0G17310, V3.Lp_chr3_0G16308, V3.Lp_chr3_0G18112, V3.Lp_chr3_0G20364, V3.Lp_chr3_0G5376, V3.Lp_chr4_0G11628, V3.Lp_chr4_0G12692, V3.Lp_chr4_0G21742, V3.Lp_chr5_0G5958, V3.Lp_chr5_0G6960, V3.Lp_chr7_0.1G10822, V3.Lp_chr7_0.1G876

Mitochondrial ISC system (20):
V3.Lp_chr1_0G18718, V3.Lp_chr1_0G18726, V3.Lp_chr1_0G4164, V3.Lp_chr1_0G5538, V3.Lp_chr3_0G14246, V3.Lp_chr3_0G16790, V3.Lp_chr3_0G18838, V3.Lp_chr3_0G2742, V3.Lp_chr4_0G21132, V3.Lp_chr4_0G2200, V3.Lp_chr4_0G24246, V3.Lp_chr4_0G24248, V3.Lp_chr4_0G28776, V3.Lp_chr4_0G9406, V3.Lp_chr5_0G11518, V3.Lp_chr5_0G13468, V3.Lp_chr5_0G15576, V3.Lp_chr5_0G5708, V3.Lp_chr7_0.1G2508, V3.Lp_chr7_0.1G654

Cytosolic CIA system (10):
V3.Lp_chr2_0G17202, V3.Lp_chr6_0G11068, V3.Lp_chr4_0G5448, V3.Lp_chr3_0G19144, V3.Lp_chr4_0G2802, V3.Lp_chr1_0G18750, V3.Lp_chr4_0G4576, V3.Lp_chr2_0G9868, V3.Lp_chr2_0G20370, V3.Lp_chr2_0G11056

MapMan bin: Coenzyme metabolism > iron-sulfur cluster assembly machinery
Identifier: 7.11
Parent bin: Coenzyme metabolism
Child terms with annotated genes: Coenzyme metabolism > iron-sulfur cluster assembly machinery > plastidial SUF system (12); Coenzyme metabolism > iron-sulfur cluster assembly machinery > mitochondrial ISC system (20); Coenzyme metabolism > iron-sulfur cluster assembly machinery > cytosolic CIA system (10)
